Pathway: Biosynthesis of various plant secondary metabolites - Halorhabdus utahensis
KEGG pathway hut00999
Organism: Halorhabdus utahensis (Prokaryotes > Archaea > Methanobacteriota > Halorhabdus)
Genes are placed on KEGG's reference pathway by orthology. The organism may not use every step.
Only part of this genome's gene assignments is listed here.
Class: Metabolism > Biosynthesis of other secondary metabolites

Reactions
- L-Methionine => S-Adenosyl-L-methionine. Orthophosphate + Diphosphate + S-Adenosyl-L-methionine <=> ATP + L-Methionine + H2O (R00177, EC 2.5.1.6). Catalysed by S-adenosylmethionine synthetase: Huta_0513.
- cis-beta-D-Glucosyl-2-hydroxycinnamate => cis-2-Hydroxycinnamate. cis-beta-D-Glucosyl-2-hydroxycinnamate + H2O <=> cis-2-Hydroxycinnamate + D-Glucose (R04998, EC 3.2.1.21). Catalysed by beta-glucosidase: Huta_1370, Huta_2836.
- 3-Dehydroshikimate => 3,5-Dehydroshikimate. 3-Dehydroshikimate + NADP+ <=> 3,5-Dehydroshikimate + NADPH + H+ (R12885, EC 1.1.1.25). Catalysed by shikimate dehydrogenase: Huta_2478.
